A KEGG organism pathway
Organism: Phenylobacterium sp. NIBR 498073 (Prokaryotes > Bacteria > Alphaproteobacteria > Phenylobacterium)
The steps and any description are KEGG's general ones. This genome's genes are matched to them by orthology.
Only part of this genome's gene assignments is listed here.

## Reaction sequence 1 (genes listed for only part of it)
1. Acetyl-CoA + Oxaloacetate <=> Citrate. Citrate + CoA <=> Acetyl-CoA + H2O + Oxaloacetate (R00351, EC 2.3.3.1). Catalysed by citrate synthase: gltA (O4N75_13050).
2. Citrate <=> cis-Aconitate. Citrate <=> cis-Aconitate + H2O (R01325, EC 4.2.1.3). Catalysed by aconitate hydratase A / 2-methylisocitrate dehydratase: acnA (O4N75_21005).
3. cis-Aconitate <=> Isocitrate. Isocitrate <=> cis-Aconitate + H2O (R01900, EC 4.2.1.3). Catalysed by aconitate hydratase A / 2-methylisocitrate dehydratase: acnA.
4. Isocitrate => Glyoxylate. Reaction R00479.
5. Acetyl-CoA + Glyoxylate => (S)-Malate. Reaction R00472 or R00473 then R10612.
6. (S)-Malate <=> Oxaloacetate. Reaction R00342.

## Reaction sequence 2 (genes listed for only part of it)
1. Propanoyl-CoA => (S)-Methylmalonyl-CoA. Reaction R01859.
2. (S)-Methylmalonyl-CoA => (R)-Methylmalonyl-CoA. (R)-Methylmalonyl-CoA <=> (S)-Methylmalonyl-CoA (R02765, EC 5.1.99.1). Catalysed by methylmalonyl-CoA/ethylmalonyl-CoA epimerase: mce (O4N75_13165).
3. (R)-Methylmalonyl-CoA <=> Succinyl-CoA (R00833, EC 5.4.99.2). Catalysed by methylmalonyl-CoA mutase: O4N75_15780.

## Further reactions
Acetyl-CoA => Acetoacetyl-CoA. 2 Acetyl-CoA <=> CoA + Acetoacetyl-CoA (R00238, EC 2.3.1.9). Catalysed by acetyl-CoA C-acetyltransferase: O4N75_03790, O4N75_07880, O4N75_09070, O4N75_16575.
(2S)-Ethylmalonyl-CoA <=> (2R)-Ethylmalonyl-CoA (R09979, EC 5.1.99.1). Catalysed by methylmalonyl-CoA/ethylmalonyl-CoA epimerase: mce.
Glycolate + Oxygen <=> Glyoxylate + Hydrogen peroxide (R00475, EC 1.1.3.15). Catalysed by glycolate dehydrogenase FAD-linked subunit: O4N75_00870; glycolate dehydrogenase iron-sulfur subunit: glcF (O4N75_00880).
Glycine => L-Serine. 5,10-Methylenetetrahydrofolate + Glycine + H2O <=> Tetrahydrofolate + L-Serine (R00945, EC 2.1.2.1). Catalysed by glycine hydroxymethyltransferase: glyA (O4N75_12540).
D-Glycerate => 3-Phospho-D-glycerate. ATP + D-Glycerate <=> ADP + 3-Phospho-D-glycerate (R01514, EC 2.7.1.31). Catalysed by D-glycerate 3-kinase: O4N75_17790.
Glycine => Ammonia. Glycine + Tetrahydrofolate + NAD+ <=> 5,10-Methylenetetrahydrofolate + Ammonia + CO2 + NADH + H+ (R01221, EC 1.4.1.27). Catalysed by glycine cleavage system P protein (glycine dehydrogenase) subunit 1: gcvPA (O4N75_05200); dihydrolipoyl dehydrogenase: lpdA (O4N75_12930), lpdA (O4N75_20920); glycine cleavage system T protein (aminomethyltransferase): gcvT (O4N75_05190); glycine cleavage system H protein: gcvH (O4N75_05195).
Glycolate => Glyoxylate. Glycolate + Acceptor <=> Glyoxylate + Reduced acceptor (R00476, EC 1.1.99.14). Catalysed by glycolate dehydrogenase FAD-linked subunit: O4N75_00870; glycolate dehydrogenase iron-sulfur subunit: glcF.
L-Glutamate => L-Glutamine. ATP + L-Glutamate + Ammonia <=> ADP + Orthophosphate + L-Glutamine (R00253, EC 6.3.1.2). Catalysed by glutamine synthetase: glnA (O4N75_13455).
Acetate => Acetyl-CoA. ATP + Acetate + CoA <=> AMP + Diphosphate + Acetyl-CoA (R00235, EC 6.2.1.1). Catalysed by acetyl-CoA synthetase: acs (O4N75_00975).
4-Hydroxy-2-oxoglutarate <=> Pyruvate + Glyoxylate (R00470, EC 4.1.3.42). Catalysed by 2-dehydro-3-deoxyphosphogluconate aldolase / (4S)-4-hydroxy-2-oxoglutarate aldolase: eda (O4N75_20630).
N-Formylderivatives => Formate. N-Formyl-L-glutamate + H2O <=> Formate + L-Glutamate (R00525, EC 3.5.1.68). Catalysed by N-formylglutamate deformylase: hutG (O4N75_15665).
N-Formylderivatives => Formate. 10-Formyltetrahydrofolate + H2O <=> Formate + Tetrahydrofolate (R00944, EC 3.5.1.10). Catalysed by formyltetrahydrofolate deformylase: purU (O4N75_01995).

Name of this pathway: Glyoxylate and dicarboxylate metabolism - Phenylobacterium sp. NIBR 498073
KEGG pathway phey00630
Class: Metabolism > Carbohydrate metabolism

## Modules complete in this genome
Glyoxylate cycle (M00012)
